16bestgem Fistulifera solaris: L-methionine salvage from L-homocysteine
Organism: Fistulifera solaris
3 reactions and 10 genes.

1. betaine-homocysteine S-methyltransferase
   L-homocysteine + glycine betaine → L-methionine + N,N-dimethylglycine  (cytosol)
   Genes: (FisN_23Lh172 and FisN_23Hh172) or (FisN_12Lh094)

2. 5-methyltetrahydrofolate--homocysteine methyltransferase
   a 5-methyltetrahydrofolate + L-homocysteine → L-methionine + a tetrahydrofolate  (cytosol)
   Genes: (FisN_24Lh194 and FisN_24Hh194) or (FisN_15Hh298 and FisN_15Lh298)

3. homocysteine S-methyltransferase
   S-methyl-L-methionine + L-homocysteine → H+ + 2 L-methionine  (cytosol)
   Genes: (FisN_23Lh172 and FisN_23Hh172) or (FisN_19Hh197 and FisN_19Lh197) or (FisN_12Hh094 and FisN_12Lh094)